Organism: Halopseudomonas nanhaiensis SCS 2-3, genome GCF_020025155.1 (Gammaproteobacteria); 8 of 12 orthologous groups of one pathway present.

- ribA, GTP cyclohydrolase II (COG0807; EC 3.5.4.25): KEM63_RS15185 (WP_223653093.1, 203 aa), KEM63_RS15215 (WP_223653106.1, 364 aa)
  GTP + 4 H2O = 2,5-diamino-6-hydroxy-4-(5-phosphoribosylamino)-pyrimidine + formate + 2 phosphate + 3 H(+)
- ArfB, 2-amino-5-formylamino-6-ribosylaminopyrimidin-4-one 5'-monophosphate deformylase (COG1402; EC 3.5.1.102): KEM63_RS00600 (WP_223653990.1, 256 aa)
  2-amino-5-formylamino-6-(5-phospho-D-ribosylamino)pyrimidin-4(3H)-one + H2O = 2,5-diamino-6-(1-D-ribosylamino)pyrimidin-4(3H)-one 5'-phosphate + formate + H(+)
- RibD1, Diaminohydroxyphosphoribosylaminopyrimidine deaminase (COG0117; EC 3.5.4.26): KEM63_RS15230 (WP_223653111.1, 379 aa)
  2,5-diamino-6-hydroxy-4-(5-phosphoribosylamino)-pyrimidine + H2O + H(+) = 5-amino-6-(5-phospho-D-ribosylamino)uracil + NH4(+)
- RibD2, 5-amino-6-(5-phosphoribosylamino)uracil reductase (COG1985; EC 1.1.1.193): KEM63_RS15230 (WP_223653111.1, 379 aa)
  5-amino-6-(5-phospho-D-ribitylamino)uracil + NADP(+) = 5-amino-6-(5-phospho-D-ribosylamino)uracil + NADPH + H(+)
- RibB, 3,4-dihydroxy-2-butanone 4-phosphate synthase (COG0108; EC 4.1.99.12): KEM63_RS15215 (WP_223653106.1, 364 aa)
  D-ribulose 5-phosphate = (2S)-2-hydroxy-3-oxobutyl phosphate + formate + H(+)
- RibE, 6,7-dimethyl-8-ribityllumazine synthase (COG0054; EC 2.5.1.78): KEM63_RS15210 (WP_223653104.1, 158 aa)
  (2S)-2-hydroxy-3-oxobutyl phosphate + 5-amino-6-(D-ribitylamino)uracil = 6,7-dimethyl-8-(1-D-ribityl)lumazine + phosphate + 2 H2O + H(+)
- RibC, Riboflavin synthase (COG0307; EC 2.5.1.9): KEM63_RS15220 (WP_223653107.1, 221 aa)
  2 6,7-dimethyl-8-(1-D-ribityl)lumazine + H(+) = 5-amino-6-(D-ribitylamino)uracil + riboflavin
- RibF1, FAD synthase (COG0196; EC 2.7.7.2): KEM63_RS03425 (WP_223654804.1, 308 aa)
  FMN + ATP + H(+) = FAD + diphosphate
Not found in this genome: gch3 (COG2429), RibCA (COG1731), RifK (COG1339), RibL (COG0615)

Pathway or system: Riboflavin/FAD biosynthesis.
